Pathway: Taurine and hypotaurine metabolism - Wenzhouxiangella marina
KEGG pathway wma00430
Organism: Wenzhouxiangella marina (Prokaryotes > Bacteria > other Gammaproteobacteria > Wenzhouxiangella)
Derived from the reference map by orthology, which does not show that the pathway is active here.
Only part of this genome's gene assignments is listed here.
Class: Metabolism > Metabolism of other amino acids

Reactions:
- L-Glutamate => 2-Oxoglutarate. L-Glutamate + NAD+ + H2O <=> 2-Oxoglutarate + Ammonia + NADH + H+ (R00243, EC 1.4.1.2). Catalysed by glutamate dehydrogenase: WM2015_1374.
- Taurine => 5-L-Glutamyl-taurine. (5-L-Glutamyl)-peptide + Taurine <=> Peptide + 5-L-Glutamyl-taurine (R01687, EC 2.3.2.2). Catalysed by gamma-glutamyltranspeptidase / glutathione hydrolase: WM2015_1633, WM2015_2176, WM2015_239.
- L-Alanine <=> Pyruvate. L-Alanine + NAD+ + H2O <=> Pyruvate + Ammonia + NADH + H+ (R00396, EC 1.4.1.1). Catalysed by alanine dehydrogenase: WM2015_1441.
